Alanine, aspartate and glutamate metabolism in Avrilella dinanensis
Subsystem of 2008672.3 (emmamglass/ProbioticsAndWomensHealth), a genome-scale metabolic model of Avrilella dinanensis. It holds 16 reactions and 21 genes.
The model file names no subsystems; reactions are grouped by the subsystem or pathway that their identifiers have in BiGG, VMH, KEGG or MetaCyc, so a group may be only a fragment of its pathway.
Identifiers like mcub:MCBB_0803 are KEGG genes, often of other species, which seem to stand in for this genome's matching genes.

1. 2-Oxosuccinamate amidohydrolase (rxn24177_c), EC 3.5.1.-, 3.5.1.3
   2-Oxosuccinamate + H2O ⇌ NH3 + Oxaloacetate  (cytosol)
   Genes: mcub:MCBB_0803 or drm:Dred_2191 or cthm:CFE_0449 or fco:FCOL_09185

2. 2-oxoglutarate-glutamate aminotransferase (rxn30355_c), EC 2.6.1.1
   2-Oxoglutarate + L-Aspartate ⇌ L-Glutamate + Oxaloacetate  (cytosol)
   Genes: fpo:FPG3_02165 or fin:KQS_08725

3. Glutamate Dehydrogenase 2 (rxn27887_c), EC 1.4.1.3, 1.4.1.4
   H2O + NADP + L-Glutamate ⇌ 2-Oxoglutarate + NADPH + NH3 + H+  (cytosol)
   Genes: mbj:KQ51_01037 or ntr:B0W44_05545 or fpe:Ferpe_2010

4. 2-Oxoglutaramate amidohydrolase (rxn31885_c), EC 3.5.1.-, 3.5.1.111, 3.5.1.3
   2-Oxoglutaramate + H2O ⇌ NH3 + 2-Oxoglutarate  (cytosol)
   Genes: mcub:MCBB_0803 or drm:Dred_2191 or cthm:CFE_0449 or fco:FCOL_09185

5. L-Glutamate:NAD+ oxidoreductase (deaminating) (rxn19827_c), EC 1.4.1.2, 1.4.1.3, 1.4.1.4
   H2O + NAD + L-Glutamate ⇌ NADH + NH3 + 2-Oxoglutarate + H+  (cytosol)
   Genes: ntr:B0W44_05545

6. GOGAT (rxn27889_c), EC 1.4.1.13
   NADP + 2 L-Glutamate ⇌ NADPH + 2-Oxoglutarate + L-Glutamine + H+  (cytosol)
   Genes: fpe:Ferpe_2010

7. Glucosamine--Fructose-6-Phosphate Aminotransferase (Isomerizing) (rxn32371_c), EC 2.6.1.16
   D-fructose-6-phosphate + L-Glutamine ⇌ D-Glucosamine phosphate + L-Glutamate  (cytosol)
   Genes: fse:DI487_07645

8. (S)-1-Pyrroline-5-Carboxylate:Nadp+ Oxidoreductase (rxn33563_c), EC 1.5.1.12
   2 H2O + NADP + 1-Pyrroline-5-carboxylate ⇌ NADPH + L-Glutamate + H+  (cytosol)
   Genes: mod:AS202_07590 or bbw:BDW_04290

9. 1-Pyrroline-5-Carboxylate Dehydrogenase (rxn32901_c), EC 1.5.1.12
   2 H2O + NAD + 1-Pyrroline-5-carboxylate ⇌ NADH + L-Glutamate + H+  (cytosol)
   Genes: mod:AS202_07590 or bbw:BDW_04290

10. Glutamate-Ammonia Ligase (rxn19836_c), EC 6.3.1.2
   ATP + NH3 + L-Glutamate → ADP + Phosphate + L-Glutamine + H+  (cytosol)
   Genes: wvi:Weevi_1214

11. GLUN (rxn30680_c), EC 3.5.1.2, 3.5.1.38, 6.3.5.4
   H2O + L-Glutamine → NH3 + L-Glutamate  (cytosol)
   Genes: fki:FK004_18905 or haxi:HAALTHF_04080n or fse:DI487_03825

12. Succinate-Semialdehyde Dehydrogenase (Nad(P)+) (rxn32195_c), EC 1.2.1.16, 1.2.1.79
   4-Oxobutanoate + H2O + NADP ⇌ NADPH + Succinate + 2 H+  (cytosol)
   Genes: caph:CGC49_02660

13. Succinate-semialdehyde dehydrogenase (rxn31894_c), EC 1.2.1.16, 1.2.1.24
   H2O + NAD + 4-Oxobutanoate ⇌ NADH + Succinate + 2 H+  (cytosol)
   Genes: caph:CGC49_02660

14. L-Alanine:NAD+ oxidoreductase (deaminating) (rxn00278_c), EC 1.4.1.1
   H2O + NAD + L-Alanine ⇌ NADH + NH3 + Pyruvate + H+  (cytosol)
   Genes: fse:DI487_15135

15. ASNN (rxn30618_c), EC 3.5.1.1, 3.5.1.38
   L-Asparagine + H2O → NH3 + L-Aspartate  (cytosol)
   Genes: fpj:LA02_1862 or myr:MYRA21_1442

16. L-Aspartate ammonia-lyase (rxn00347_c), EC 3.5.1.38, 4.3.1.1
   L-Aspartate ⇌ NH3 + Fumarate  (cytosol)
   Genes: efal:FH779_14715